Organism: Glycine max
Source: MapMan bin assignment (PLAZA 5.0)

Genes assigned to this bin (2):
- LOC100783804 (meiosis-specific protein ASY3)
- LOC100816945 (meiosis-specific protein ASY3)

MapMan bin: Cell cycle organisation > mitosis and meiosis > meiotic recombination > meiotic initiation > chromosome axis protein (ASY3)
Identifier: 13.3.5.1.5
Parent bin: Cell cycle organisation > mitosis and meiosis > meiotic recombination > meiotic initiation
